Alanine and aspartate metabolism in Clostridium tertium Gcol A43 Gcol A43 1
Subsystem of AGORA2 Clostridium tertium Gcol A43 Gcol A43 1, a genome-scale metabolic model of Clostridium tertium Gcol A43 Gcol A43 1, version 2.01. It holds 10 reactions and 12 genes.

- L-alanine + glyoxylate -> Glycine + Pyruvate in the cytosol. Alanine glyoxylate aminotransferase (irreversible) (EC 2.6.1.44), encoded by DR029_RS11395 and unknown gene. MetaNetX MNXR574.
- L-alanine <-> D-alanine in the cytosol. Alanine Racemase (EC 5.1.1.1), encoded by DR029_RS04740. Rhea 20252; KEGG R00401; MetaNetX MNXR95693.
- 2 D-alanine + ATP -> ADP + D-Alanyl-D-alanine + proton + hydrogenphosphate in the cytosol. D-alanine--D-alanine ligase (EC 6.3.2.4), no gene assigned. MetaNetX MNXR614.
- N(omega)-(L-Arginino)succinate <-> L-arginine + Fumarate in the cytosol. Argininosuccinate Lyase (EC 4.3.2.1), encoded by DR029_RS12230. Rhea 24023; KEGG R01086; MetaNetX MNXR95948.
- L-aspartate + ATP + L-citrulline -> AMP + N(omega)-(L-Arginino)succinate + proton + Diphosphate in the cytosol. Argininosuccinate Synthase (EC 6.3.4.5), encoded by DR029_RS12225. Rhea 10935; KEGG R01954; MetaNetX MNXR95949.
- L-aspartate + ATP + L-glutamine + Water -> AMP + L-asparagine + L-glutamate + proton + Diphosphate in the cytosol. Asparagine Synthase (Glutamine-Hydrolysing) (EC 6.3.5.4), encoded by DR029_RS04755. Rhea 12231; KEGG R00578; MetaNetX MNXR96059.
- L-asparagine + Water -> L-aspartate + Ammonium in the cytosol. L-Asparagine Amidohydrolase / Cyanoamino Acid Metabolism / Nitrogen Metabolism Ec:3.5.1.1 Ec:3.5.1.38, encoded by DR029_RS05840. MetaNetX MNXR81754.
- L-aspartate + ATP + Ammonium -> AMP + L-asparagine + proton + Diphosphate in the cytosol. asparagine synthetase (EC 6.3.1.1), encoded by DR029_RS01710. MetaNetX MNXR81756.
- L-aspartate -> Fumarate + Ammonium in the cytosol. L-aspartase (EC 4.3.1.1), encoded by DR029_RS14605. Rhea 16604; KEGG R00490; MetaNetX MNXR96099.
- 2-Oxoglutarate + L-aspartate <-> L-glutamate + Oxaloacetate in the cytosol. Aspartate Transaminase (EC 2.6.1.1), encoded by DR029_RS03800 or DR029_RS10765 or DR029_RS01400 or DR029_RS14300. Rhea 21827; KEGG R00355; MetaNetX MNXR96079.